Organism: Medicago truncatula
Source: MapMan bin assignment (PLAZA 5.0)

O-acetyltransferase (4):
Medtr3g058410, Medtr5g023760, Medtr5g095470, Medtr8g028040

O-acetylserine sulfydrylase (4):
Medtr1g081610, Medtr1g103690, Medtr4g087490, Medtr5g006340

MapMan bin: Amino acid metabolism > biosynthesis > serine family > cysteine
Identifier: 4.1.4.2
Parent bin: Amino acid metabolism > biosynthesis > serine family
Child terms with annotated genes: Amino acid metabolism > biosynthesis > serine family > cysteine > serine O-acetyltransferase (SAT) (4); Amino acid metabolism > biosynthesis > serine family > cysteine > O-acetylserine sulfydrylase (OASS) (4)
